Clusters of the STRING functional association network
Organism: Capsella rubella

Mostly uncharacterized, incl. Iron ion import across plasma membrane, and MOSC domain: R0FP05_9BRAS, R0G798_9BRAS, R0GUR0_9BRAS, R0GVG7_9BRAS, R0GX96_9BRAS, R0GZJ2_9BRAS, R0HNE5_9BRAS, R0HNR1_9BRAS, R0HZ76_9BRAS, R0IAS0_9BRAS, R0ILR3_9BRAS
Glucose/Sorbosone dehydrogenase, and Phloem protein 2: R0G798_9BRAS, R0GZJ2_9BRAS, R0HNE5_9BRAS, R0HNR1_9BRAS, R0IAS0_9BRAS
Mixed, incl. MOSC domain, and Chloroquine-resistance transporter-like: R0FP05_9BRAS, R0GUR0_9BRAS, R0GVG7_9BRAS, R0GX96_9BRAS, R0HZ76_9BRAS
Mixed, incl. Nitrate transmembrane transport, and Nitrate assimilation: R0EXP3_9BRAS, R0EZD1_9BRAS, R0F1B1_9BRAS, R0F4H8_9BRAS, R0F4Z9_9BRAS, R0F6H8_9BRAS, R0F789_9BRAS, R0FNT3_9BRAS, R0FTS8_9BRAS, R0FUG6_9BRAS, R0G2X4_9BRAS, R0G370_9BRAS, R0G471_9BRAS, R0GBQ4_9BRAS, R0GCV5_9BRAS, R0GCZ1_9BRAS, R0GDA6_9BRAS, R0GHK6_9BRAS, R0GJ86_9BRAS, R0GLK2_9BRAS, R0GPE2_9BRAS, R0GRN6_9BRAS, R0GSX5_9BRAS, R0GUY8_9BRAS, R0GVT7_9BRAS, R0GW01_9BRAS, R0GWL6_9BRAS, R0H168_9BRAS, R0H767_9BRAS, R0H838_9BRAS, R0H9K3_9BRAS, R0HBS7_9BRAS, R0HDZ9_9BRAS, R0HI78_9BRAS, R0HII9_9BRAS, R0HNX2_9BRAS, R0HS11_9BRAS, R0HS97_9BRAS, R0HTE8_9BRAS, R0HVS1_9BRAS, R0HXG4_9BRAS, R0I1E6_9BRAS, R0I8H5_9BRAS, R0IDY4_9BRAS, R0IJV0_9BRAS, R0IRQ3_9BRAS
Response to nitrate, and Nitrate reductase NADH dependent: R0EXP3_9BRAS, R0EZD1_9BRAS, R0F4H8_9BRAS, R0F4Z9_9BRAS, R0F789_9BRAS, R0FNT3_9BRAS, R0FUG6_9BRAS, R0GCV5_9BRAS, R0GCZ1_9BRAS, R0GDA6_9BRAS, R0GHK6_9BRAS, R0GLK2_9BRAS, R0GPE2_9BRAS, R0GRN6_9BRAS, R0GSX5_9BRAS, R0GUY8_9BRAS, R0GVT7_9BRAS, R0GW01_9BRAS, R0GWL6_9BRAS, R0H168_9BRAS, R0H767_9BRAS, R0H9K3_9BRAS, R0HBS7_9BRAS, R0HDZ9_9BRAS, R0HI78_9BRAS, R0HNX2_9BRAS, R0HS11_9BRAS, R0HS97_9BRAS, R0HXG4_9BRAS, R0I1E6_9BRAS, R0IDY4_9BRAS, R0IJV0_9BRAS, R0IRQ3_9BRAS
Response to nitrate, and Nitrate reductase NADH dependent: R0EXP3_9BRAS, R0EZD1_9BRAS, R0F4H8_9BRAS, R0FUG6_9BRAS, R0GCV5_9BRAS, R0GDA6_9BRAS, R0GHK6_9BRAS, R0GLK2_9BRAS, R0GPE2_9BRAS, R0GRN6_9BRAS, R0GSX5_9BRAS, R0GUY8_9BRAS, R0GVT7_9BRAS, R0GW01_9BRAS, R0GWL6_9BRAS, R0H168_9BRAS, R0H767_9BRAS, R0HBS7_9BRAS, R0HDZ9_9BRAS, R0HI78_9BRAS, R0HNX2_9BRAS, R0HS11_9BRAS, R0HS97_9BRAS, R0HXG4_9BRAS, R0IDY4_9BRAS, R0IJV0_9BRAS, R0IRQ3_9BRAS
Nitrate transmembrane transporter activity, and Nitrate reductase NADH dependent: R0EXP3_9BRAS, R0GDA6_9BRAS, R0GHK6_9BRAS, R0GPE2_9BRAS, R0GRN6_9BRAS, R0GUY8_9BRAS, R0GVT7_9BRAS, R0GW01_9BRAS, R0GWL6_9BRAS, R0H168_9BRAS, R0H767_9BRAS, R0HNX2_9BRAS, R0HS11_9BRAS, R0HXG4_9BRAS, R0IDY4_9BRAS, R0IJV0_9BRAS
Nitrate transporter, and Oxidoreductase activity, acting on other nitrogenous compounds as donors: R0EXP3_9BRAS, R0GDA6_9BRAS, R0GRN6_9BRAS, R0GUY8_9BRAS, R0GVT7_9BRAS, R0GW01_9BRAS, R0GWL6_9BRAS, R0HNX2_9BRAS, R0HXG4_9BRAS, R0IDY4_9BRAS, R0IJV0_9BRAS
Nitrate reductase NADH dependent, and Nitrate transporter: R0EXP3_9BRAS, R0GDA6_9BRAS, R0GUY8_9BRAS, R0GW01_9BRAS, R0HXG4_9BRAS, R0IJV0_9BRAS
Mixed, incl. Protein NLP, and Cellular response to nitrate: R0EZD1_9BRAS, R0F4H8_9BRAS, R0FUG6_9BRAS, R0GCV5_9BRAS, R0GLK2_9BRAS, R0GSX5_9BRAS, R0HBS7_9BRAS, R0HDZ9_9BRAS, R0HI78_9BRAS, R0HS97_9BRAS, R0IRQ3_9BRAS
Response to nitrate: R0EZD1_9BRAS, R0F4H8_9BRAS, R0GSX5_9BRAS, R0HS97_9BRAS, R0IRQ3_9BRAS
Eukaryotic initiation factor eIF2 binding, and eIF3G, RNA recognition motif: R0FGL3_9BRAS, R0GHI9_9BRAS, R0GMY0_9BRAS, R0HEL8_9BRAS, R0ID67_9BRAS
Mixed, incl. Glutaredoxin-like, plant II, and Regulation of DNA binding: R0F1B1_9BRAS, R0F6H8_9BRAS, R0FTS8_9BRAS, R0GBQ4_9BRAS, R0GJ86_9BRAS, R0H838_9BRAS, R0HII9_9BRAS, R0HTE8_9BRAS, R0HVS1_9BRAS, R0I8H5_9BRAS
Mixed, incl. Regulation of DNA binding, and CRC domain-containing protein TSO1-like: R0F1B1_9BRAS, R0F6H8_9BRAS, R0GBQ4_9BRAS, R0GJ86_9BRAS, R0HTE8_9BRAS
Glutaredoxin-like, plant II, and Seed dormancy control: R0FTS8_9BRAS, R0H838_9BRAS, R0HII9_9BRAS, R0HVS1_9BRAS, R0I8H5_9BRAS
Mixed, incl. Chalcone isomerase like, and SOUL haem-binding protein: R0EU31_9BRAS, R0EWX7_9BRAS, R0FGP9_9BRAS, R0FJZ0_9BRAS, R0GK01_9BRAS, R0GMN8_9BRAS, R0GRL1_9BRAS, R0GT44_9BRAS, R0HCS5_9BRAS, R0IFV2_9BRAS, R0IMQ8_9BRAS, R0IR98_9BRAS, R0IS67_9BRAS
Mixed, incl. Protein LOW PSII ACCUMULATION 3, and Copine, C2B domain: R0EWX7_9BRAS, R0FGP9_9BRAS, R0FJZ0_9BRAS, R0GK01_9BRAS, R0GT44_9BRAS
Mixed, incl. tRNA threonylcarbamoyladenosine metabolic process, and Lipid A metabolic process: R0EZ79_9BRAS, R0F1T5_9BRAS, GCP2, R0F5L6_9BRAS, R0F7Y0_9BRAS, R0FEK8_9BRAS, R0FFT1_9BRAS, R0FHP6_9BRAS, R0FNG8_9BRAS, R0GB08_9BRAS, R0GJT1_9BRAS, R0GLQ6_9BRAS, R0GML8_9BRAS, R0GQI1_9BRAS, R0H1W4_9BRAS, R0H241_9BRAS, R0H2V5_9BRAS, R0HL92_9BRAS, GCP1, R0HSI6_9BRAS, R0HSL3_9BRAS, R0HUA7_9BRAS, R0HZM9_9BRAS, R0I2H9_9BRAS, R0I305_9BRAS, R0I7Q8_9BRAS, R0I7W2_9BRAS, R0IEM4_9BRAS
Mixed, incl. tRNA threonylcarbamoyladenosine metabolic process, and Yae1-like: R0EZ79_9BRAS, GCP2, R0FFT1_9BRAS, R0FHP6_9BRAS, R0GB08_9BRAS, R0GJT1_9BRAS, R0H1W4_9BRAS, R0H241_9BRAS, R0H2V5_9BRAS, R0HL92_9BRAS, GCP1, R0HSI6_9BRAS, R0I2H9_9BRAS, R0IEM4_9BRAS
Telomere recombination, and YgfZ/GcvT conserved site: R0EZ79_9BRAS, R0FFT1_9BRAS, R0HSI6_9BRAS, R0I2H9_9BRAS, R0IEM4_9BRAS
EKC/KEOPS complex: GCP2, R0FHP6_9BRAS, R0H241_9BRAS, R0HL92_9BRAS, GCP1
Eukaryotic translation initiation factor SUI1, and Translation initiation factor 1A (eIF-1A), conserved site: R0G7P7_9BRAS, R0GC63_9BRAS, R0GN65_9BRAS, R0GN69_9BRAS, R0GTK6_9BRAS
Lipid A metabolic process, and GT29-like superfamiliy: R0F1T5_9BRAS, R0F7Y0_9BRAS, R0FEK8_9BRAS, R0FNG8_9BRAS, R0GLQ6_9BRAS, R0GQI1_9BRAS, R0HSL3_9BRAS, R0I305_9BRAS, R0I7Q8_9BRAS, R0I7W2_9BRAS
Lipid A metabolic process: R0F1T5_9BRAS, R0F7Y0_9BRAS, R0FEK8_9BRAS, R0HSL3_9BRAS, R0I305_9BRAS
Mixed, incl. Signal peptide processing, and Rhomboid-like superfamily: R0F2Y3_9BRAS, R0F7Z8_9BRAS, R0FEZ1_9BRAS, R0FG84_9BRAS, R0FNT0_9BRAS, R0FQY2_9BRAS, R0FVM3_9BRAS, R0FWQ9_9BRAS, R0FY14_9BRAS, R0FYT4_9BRAS, R0G2A7_9BRAS, R0G2S8_9BRAS, R0G695_9BRAS, R0G6G9_9BRAS, R0G7H8_9BRAS, R0G9I0_9BRAS, R0G9V4_9BRAS, R0GKV9_9BRAS, R0GNS5_9BRAS, R0GPC9_9BRAS, R0GS62_9BRAS, R0GVS9_9BRAS, R0GXR5_9BRAS, R0GZN8_9BRAS, R0GZR5_9BRAS, R0H091_9BRAS, R0H0R5_9BRAS, R0H2E0_9BRAS, R0H8Z1_9BRAS, R0H9D7_9BRAS, R0HB98_9BRAS, R0HCM4_9BRAS, R0HCR7_9BRAS, R0HH60_9BRAS, R0HHI7_9BRAS, R0HME0_9BRAS, CYN, R0HQQ3_9BRAS, R0HRG5_9BRAS, R0HY53_9BRAS, R0I1J8_9BRAS, R0I5B2_9BRAS, R0I6Q6_9BRAS, R0I795_9BRAS, R0I9M7_9BRAS, R0IAB8_9BRAS, R0IBP0_9BRAS, R0IFR4_9BRAS, R0IHZ9_9BRAS, R0IKE3_9BRAS, R0INA6_9BRAS, R0INN5_9BRAS, R0IPQ7_9BRAS, R0IR05_9BRAS
Signal peptide processing, and Mitochondrial protein processing: R0F2Y3_9BRAS, R0F7Z8_9BRAS, R0FWQ9_9BRAS, R0FY14_9BRAS, R0FYT4_9BRAS, R0G2A7_9BRAS, R0G2S8_9BRAS, R0G7H8_9BRAS, R0G9I0_9BRAS, R0G9V4_9BRAS, R0GKV9_9BRAS, R0GPC9_9BRAS, R0GS62_9BRAS, R0GXR5_9BRAS, R0H2E0_9BRAS, R0H9D7_9BRAS, R0HB98_9BRAS, R0HHI7_9BRAS, CYN, R0I1J8_9BRAS, R0I5B2_9BRAS, R0IAB8_9BRAS, R0IFR4_9BRAS, R0IHZ9_9BRAS, R0IKE3_9BRAS, R0INA6_9BRAS, R0INN5_9BRAS, R0IR05_9BRAS
Mixed, incl. Mitochondrial protein processing, and Peptidase M3A/M3B: R0FY14_9BRAS, R0G9I0_9BRAS, R0G9V4_9BRAS, R0GKV9_9BRAS, R0GPC9_9BRAS, R0GS62_9BRAS, R0H9D7_9BRAS, R0I5B2_9BRAS, R0IFR4_9BRAS, R0IKE3_9BRAS, R0INN5_9BRAS
Mitochondrial protein processing, and Aminopeptidase P, N-terminal: R0G9I0_9BRAS, R0G9V4_9BRAS, R0GPC9_9BRAS, R0I5B2_9BRAS, R0INN5_9BRAS
Signal peptidase complex, and Peptidase S26A, signal peptidase I, serine active site: R0F7Z8_9BRAS, R0FWQ9_9BRAS, R0FYT4_9BRAS, R0G2A7_9BRAS, R0G2S8_9BRAS, R0G7H8_9BRAS, R0GXR5_9BRAS, R0HHI7_9BRAS, CYN, R0I1J8_9BRAS, R0IHZ9_9BRAS, R0INA6_9BRAS
Signal peptidase complex: R0F7Z8_9BRAS, R0FYT4_9BRAS, R0G2A7_9BRAS, R0GXR5_9BRAS, CYN, R0INA6_9BRAS
Rhomboid-like superfamily, and Dipeptidyl-peptidase activity: R0FEZ1_9BRAS, R0FG84_9BRAS, R0FNT0_9BRAS, R0FQY2_9BRAS, R0FVM3_9BRAS, R0G695_9BRAS, R0G6G9_9BRAS, R0GNS5_9BRAS, R0GVS9_9BRAS, R0GZN8_9BRAS, R0GZR5_9BRAS, R0H091_9BRAS, R0H0R5_9BRAS, R0H8Z1_9BRAS, R0HCM4_9BRAS, R0HCR7_9BRAS, R0HH60_9BRAS, R0HME0_9BRAS, R0HQQ3_9BRAS, R0HRG5_9BRAS, R0HY53_9BRAS, R0I6Q6_9BRAS, R0I795_9BRAS, R0I9M7_9BRAS, R0IBP0_9BRAS, R0IPQ7_9BRAS
Rhomboid-like superfamily, and Phagophore: R0FG84_9BRAS, R0FNT0_9BRAS, R0FQY2_9BRAS, R0FVM3_9BRAS, R0G695_9BRAS, R0G6G9_9BRAS, R0GVS9_9BRAS, R0H0R5_9BRAS, R0H8Z1_9BRAS, R0HCR7_9BRAS, R0HH60_9BRAS, R0HME0_9BRAS, R0HQQ3_9BRAS, R0HRG5_9BRAS, R0HY53_9BRAS, R0I6Q6_9BRAS, R0I795_9BRAS, R0I9M7_9BRAS, R0IBP0_9BRAS, R0IPQ7_9BRAS
Rhomboid family: R0FG84_9BRAS, R0FNT0_9BRAS, R0FQY2_9BRAS, R0G695_9BRAS, R0G6G9_9BRAS, R0GVS9_9BRAS, R0H0R5_9BRAS, R0HCR7_9BRAS, R0HY53_9BRAS, R0I795_9BRAS, R0I9M7_9BRAS, R0IBP0_9BRAS
Rhomboid-like superfamily: R0FQY2_9BRAS, R0G695_9BRAS, R0GVS9_9BRAS, R0HY53_9BRAS, R0IBP0_9BRAS
Mixed, incl. Peptidase S9, prolyl oligopeptidase, catalytic domain, and Serine hydrolase (FSH1): R0ETD8_9BRAS, R0EXA7_9BRAS, R0FGS3_9BRAS, R0FQZ3_9BRAS, R0FRY8_9BRAS, R0FXG5_9BRAS, R0G0Q1_9BRAS, R0GFL9_9BRAS, R0GJX4_9BRAS, R0GM12_9BRAS, R0GWL4_9BRAS, R0H0L3_9BRAS, R0HGN0_9BRAS, R0HJS7_9BRAS, R0HQS2_9BRAS
Serine hydrolase (FSH1), and Steryl acetyl hydrolase: R0EXA7_9BRAS, R0FRY8_9BRAS, R0FXG5_9BRAS, R0G0Q1_9BRAS, R0GWL4_9BRAS
Serine-type aminopeptidase activity, and Oligopeptidase activity: R0ETD8_9BRAS, R0FGS3_9BRAS, R0FQZ3_9BRAS, R0GM12_9BRAS, R0H0L3_9BRAS, R0HJS7_9BRAS
Mixed, incl. AAA-type ATPase, N-terminal domain, and Band 7/SPFH domain superfamily: R0EU29_9BRAS, R0EX87_9BRAS, R0EZE3_9BRAS, R0F260_9BRAS, R0F4R5_9BRAS, R0F551_9BRAS, R0F6J1_9BRAS, R0FAJ2_9BRAS, R0FFJ2_9BRAS, R0FJJ9_9BRAS, R0FM54_9BRAS, R0FME2_9BRAS, R0FNB6_9BRAS, R0FP37_9BRAS, R0FPZ5_9BRAS, R0FRA0_9BRAS, R0FVP7_9BRAS, R0G6N8_9BRAS, R0GAT5_9BRAS, R0GAZ4_9BRAS, R0GBR9_9BRAS, R0GFA6_9BRAS, R0GGL1_9BRAS, R0GMH0_9BRAS, R0GPK5_9BRAS, R0GQ46_9BRAS, R0GRG2_9BRAS, R0GSD2_9BRAS, R0GT45_9BRAS, R0GT48_9BRAS, R0GV00_9BRAS, R0GXE3_9BRAS, R0GXE8_9BRAS, R0GXL6_9BRAS, R0GZ89_9BRAS, R0GZE0_9BRAS, R0GZP0_9BRAS, R0H018_9BRAS, R0H0K7_9BRAS, R0H395_9BRAS, R0H4T9_9BRAS, R0H5K3_9BRAS, R0H6P4_9BRAS, R0H757_9BRAS, R0H9U6_9BRAS, R0HB79_9BRAS, R0HBC7_9BRAS, R0HF62_9BRAS, R0HIZ4_9BRAS, R0HJC0_9BRAS, R0HK50_9BRAS, R0I0Q7_9BRAS, R0I1R7_9BRAS, R0I2H1_9BRAS, R0I2H2_9BRAS, R0I8L3_9BRAS, R0INH0_9BRAS
Mixed, incl. AAA-type ATPase, N-terminal domain, and Band 7/SPFH domain superfamily: R0EU29_9BRAS, R0EX87_9BRAS, R0EZE3_9BRAS, R0F260_9BRAS, R0F4R5_9BRAS, R0F551_9BRAS, R0F6J1_9BRAS, R0FAJ2_9BRAS, R0FFJ2_9BRAS, R0FJJ9_9BRAS, R0FM54_9BRAS, R0FME2_9BRAS, R0FNB6_9BRAS, R0FP37_9BRAS, R0FPZ5_9BRAS, R0FRA0_9BRAS, R0FVP7_9BRAS, R0G6N8_9BRAS, R0GAZ4_9BRAS, R0GBR9_9BRAS, R0GFA6_9BRAS, R0GGL1_9BRAS, R0GMH0_9BRAS, R0GQ46_9BRAS, R0GRG2_9BRAS, R0GSD2_9BRAS, R0GT45_9BRAS, R0GT48_9BRAS, R0GXE3_9BRAS, R0GXL6_9BRAS, R0GZ89_9BRAS, R0GZE0_9BRAS, R0GZP0_9BRAS, R0H018_9BRAS, R0H0K7_9BRAS, R0H395_9BRAS, R0H4T9_9BRAS, R0H5K3_9BRAS, R0H6P4_9BRAS, R0H757_9BRAS, R0H9U6_9BRAS, R0HB79_9BRAS, R0HBC7_9BRAS, R0HF62_9BRAS, R0HIZ4_9BRAS, R0HJC0_9BRAS, R0HK50_9BRAS, R0I1R7_9BRAS, R0I2H1_9BRAS, R0I2H2_9BRAS, R0I8L3_9BRAS, R0INH0_9BRAS
Band 7/SPFH domain superfamily, and AAA-type ATPase, N-terminal domain: R0EU29_9BRAS, R0EX87_9BRAS, R0EZE3_9BRAS, R0F4R5_9BRAS, R0F551_9BRAS, R0F6J1_9BRAS, R0FFJ2_9BRAS, R0FJJ9_9BRAS, R0FME2_9BRAS, R0FNB6_9BRAS, R0FP37_9BRAS, R0FRA0_9BRAS, R0FVP7_9BRAS, R0G6N8_9BRAS, R0GAZ4_9BRAS, R0GBR9_9BRAS, R0GFA6_9BRAS, R0GGL1_9BRAS, R0GMH0_9BRAS, R0GQ46_9BRAS, R0GRG2_9BRAS, R0GSD2_9BRAS, R0GT45_9BRAS, R0GT48_9BRAS, R0GXE3_9BRAS, R0GXL6_9BRAS, R0GZ89_9BRAS, R0GZE0_9BRAS, R0H018_9BRAS, R0H0K7_9BRAS, R0H395_9BRAS, R0H4T9_9BRAS, R0H5K3_9BRAS, R0H757_9BRAS, R0H9U6_9BRAS, R0HB79_9BRAS, R0HBC7_9BRAS, R0HF62_9BRAS, R0HIZ4_9BRAS, R0HJC0_9BRAS, R0HK50_9BRAS, R0I1R7_9BRAS, R0I2H1_9BRAS, R0I2H2_9BRAS, R0I8L3_9BRAS, R0INH0_9BRAS
